KBase model GCF_000969885.1: Purine metabolism
Organism: Methanosarcina thermophila TM-1
29 reactions and 21 genes.
The model file names no subsystems; reactions are grouped by the subsystem or pathway that their identifiers have in BiGG, VMH, KEGG or MetaCyc, so a group may be only a fragment of its pathway.

- ATP + AMP + H+ ⇌ 2 ADP in the cytosol. ATP:AMP phosphotransferase (EC 2.7.4.3), encoded by MSTHT_RS06025. KEGG R00127.
- H+ + 5'-Phosphoribosyl-4-carboxy-5-aminoimidazole → CO2 + AIR in the cytosol. 1-(5-Phospho-D-ribosyl)-5-amino-4-imidazolecarboxylate carboxy-lyase (EC 4.1.1.21), encoded by MSTHT_RS04460 or MSTHT_RS04460. KEGG R04209.
- ATP + 5'-Phosphoribosylformylglycinamidine ⇌ ADP + Phosphate + H+ + AIR in the cytosol. 2-(Formamido)-N1-(5-phosphoribosyl)acetamidine cyclo-ligase (ADP-forming) (EC 6.3.3.1), encoded by purM [MSTHT_RS10110]. KEGG R04208.
- GTP + trdrd → H2O + dGTP + trdox in the cytosol. 2'-Deoxyguanosine 5'-triphosphate:oxydized-thioredoxin 2'-oxidoreductase (EC 1.17.4.2), encoded by nrdD [MSTHT_RS09865]. KEGG R02020.
- ATP + dGDP ⇌ ADP + dGTP in the cytosol. ATP:dGDP phosphotransferase (EC 2.7.4.6), encoded by ndk [MSTHT_RS04625]. KEGG R01857.
- 5-Hydroxy-2-oxo-4-ureido-2,5-dihydro-1H-imidazole-5-carboxylate → CO2 + (R)-Allantoin in the cytosol. rxn04457, no gene assigned. KEGG R06605.
- PRPP + Adenine → PPi + AMP + H+ in the cytosol. AMP:diphosphate phospho-D-ribosyltransferase (EC 2.4.2.7, 2.4.2.8), encoded by hpt [MSTHT_RS07400]. KEGG R00190.
- H2O + L-Glutamine + PRPP → PPi + L-Glutamate + H+ + 5-Phosphoribosylamine in the cytosol. 5-phosphoribosylamine:diphosphate phospho-alpha-D-ribosyltransferase (glutamate-amidating) (EC 2.4.2.14), encoded by purF [MSTHT_RS05800]. KEGG R01072.
- ATP + Glycine + 5-Phosphoribosylamine → ADP + Phosphate + H+ + GAR in the cytosol. 5-Phospho-D-ribosylamine:glycine ligase (ADP-forming) (EC 6.3.4.13), encoded by purD [MSTHT_RS00620]. KEGG R04144.
- 10-Formyltetrahydrofolate + GAR ⇌ H+ + Tetrahydrofolate + N-Formyl-GAR in the cytosol. 10-Formyltetrahydrofolate:5'-phosphoribosylglycinamide formyltransferase (EC 2.1.2.2), encoded by purN [MSTHT_RS05700]. KEGG R04325.
- 10-Formyltetrahydrofolate + AICAR ⇌ Tetrahydrofolate + FAICAR in the cytosol. 10-Formyltetrahydrofolate:5'-phosphoribosyl-5-amino-4-imidazolecarboxamide formyltransferase (EC 2.1.2.3), encoded by purH [MSTHT_RS07925]. KEGG R04560.
- H2O + IMP ⇌ FAICAR in the cytosol. IMP 1,2-hydrolase (decyclizing) (EC 2.1.2.3, 3.5.4.10), encoded by purH [MSTHT_RS07925] or MSTHT_RS10505. KEGG R01127.
- H2O + ATP + L-Glutamine + N-Formyl-GAR → ADP + Phosphate + L-Glutamate + H+ + 5'-Phosphoribosylformylglycinamidine in the cytosol. 5'-Phosphoribosylformylglycinamide:L-glutamine amido-ligase (ADP-forming) (EC 6.3.5.3), encoded by purS [MSTHT_RS04355] and purQ [MSTHT_RS04350] and purL [MSTHT_RS07810]. KEGG R04463.
- ATP + GDP ⇌ ADP + GTP in the cytosol. ATP:GDP phosphotransferase (EC 2.7.4.6), encoded by ndk [MSTHT_RS04625]. KEGG R00330.
- PRPP + Guanine → PPi + H+ + GMP in the cytosol. GMP:diphosphate 5-phospho-alpha-D-ribosyltransferase (EC 2.4.2.22, 2.4.2.7, 2.4.2.8), encoded by MSTHT_RS08555. KEGG R01229.
- ATP + Guanosine ⇌ ADP + H+ + GMP in the cytosol. ATP:guanosine 5'-phosphotransferase (EC 2.7.1.73), encoded by MSTHT_RS04470. KEGG R01228.
- ATP + L-Aspartate + 5'-Phosphoribosyl-4-carboxy-5-aminoimidazole → ADP + Phosphate + H+ + SAICAR in the cytosol. 1-(5-Phosphoribosyl)-5-amino-4-carboxyimidazole:L-aspartate ligase (ADP-forming) (EC 6.3.2.6), encoded by purC [MSTHT_RS07785]. KEGG R04591.
- SAICAR ⇌ H+ + Fumarate + AICAR in the cytosol. 1-(5'-Phosphoribosyl)-5-amino-4-(N-succinocarboxamide)-imidazole AMP-lyase (EC 4.3.2.2), encoded by purB [MSTHT_RS08115]. KEGG R04559.
- Adenylosuccinate ⇌ AMP + Fumarate in the cytosol. N6-(1,2-dicarboxyethyl)AMP AMP-lyase (fumarate-forming) (EC 4.3.2.2), encoded by purB [MSTHT_RS08115]. KEGG R01083.
- PRPP + XAN → PPi + H+ + XMP in the cytosol. XMP:pyrophosphate phosphoribosyltransferase (EC 2.4.2.22, 2.4.2.8), encoded by MSTHT_RS08555. KEGG R02142.
- ATP + IDP ⇌ ADP + ITP in the cytosol. ATP:IDP phosphotransferase (EC 2.7.4.6), encoded by ndk [MSTHT_RS04625]. KEGG R00722.
- H2O + ADPribose → AMP + 2 H+ + ribose-5-phosphate in the cytosol. ADPribose ribophosphohydrolase (EC 3.6.1.-, 3.6.1.13, 3.6.1.21), encoded by MSTHT_RS10040. KEGG R01054_C00117xC03736.
- ATP → PPi + H+ + cAMP in the cytosol. ATP diphosphate-lyase (cyclizing; 3',5'-cyclic-AMP-forming) (EC 4.6.1.1), encoded by cyaB [MSTHT_RS07845] or cyaB [MSTHT_RS07845]. KEGG R00089.
- ATP + H+ + dAMP ⇌ ADP + dADP in the cytosol. ATP:dAMP phosphotransferase (EC 2.7.4.11, 2.7.4.3), encoded by MSTHT_RS06025. KEGG R01547.
- ATP + dADP ⇌ ADP + dATP in the cytosol. ATP:dADP phosphotransferase (EC 2.7.4.6), encoded by ndk [MSTHT_RS04625]. KEGG R01137.
- ATP + Inosine ⇌ ADP + H+ + IMP in the cytosol. ATP:inosine 5'-phosphotransferase (EC 2.7.1.73), encoded by MSTHT_RS04470. KEGG R01131.
- GTP + L-Aspartate + IMP → Phosphate + GDP + 2 H+ + Adenylosuccinate in the cytosol. IMP:L-aspartate ligase (GDP-forming) (EC 6.3.4.4), encoded by MSTHT_RS11985. KEGG R01135.
- NADP + NH3 + IMP → NADPH + 2 H+ + GMP in the cytosol. inosine-5'-phosphate:NADP+ oxidoreductase (aminating) (EC 1.6.6.8, 1.7.1.7), no gene assigned. KEGG R01134.
- ATP + trdrd → H2O + dATP + trdox in the cytosol. 2'-Deoxyadenosine 5'-triphosphate:oxydized-thioredoxin 2'-oxidoreductase (EC 1.17.4.2), encoded by nrdD [MSTHT_RS09865]. KEGG R02014.

Genes: purB, MSTHT_RS06025, MSTHT_RS04460, nrdD, hpt, purF, ndk, MSTHT_RS11985, MSTHT_RS08555, purC, purH, MSTHT_RS10505, MSTHT_RS10040, purD, MSTHT_RS04470, cyaB, purM, purS, purQ, purL, purN